L-methionine biosynthesis via de novo pathway in Paracoccus isoporae

Class: Amino-acid biosynthesis. Proteins placed by automatic annotation (unreviewed entries).

Sub-pathway: L-homocysteine from O-succinyl-L-homoserine
Step 1 of 1. Genes: metZ (SAMN05421538_10626, A0A1G7CAR9)
  O-succinyl-L-homoserine + hydrogen sulfide = L-homocysteine + succinate [RHEA:27826]

Sub-pathway: L-homoserine from L-aspartate
Step 1 of 3: aspartate kinase (EC 2.7.2.4). Genes: SAMN05421538_1109 (A0A1G7F4N5)
  L-aspartate + ATP = 4-phospho-L-aspartate + ADP [RHEA:23776]
Step 2 of 3: aspartate-semialdehyde dehydrogenase (EC 1.2.1.11). Genes: SAMN05421538_101523 (A0A1G6UG17)
  L-aspartate 4-semialdehyde + phosphate + NADP(+) = 4-phospho-L-aspartate + NADPH + H(+) [RHEA:24284]

Sub-pathway: L-methionine from L-homocysteine (MetE route)
Step 1 of 1: 5-methyltetrahydropteroyltriglutamate--homocysteine S-methyltransferase (EC 2.1.1.14). Genes: metE (SAMN05421538_102400, A0A1G6XJJ8)
  5-methyltetrahydropteroyltri-L-glutamate + L-homocysteine = tetrahydropteroyltri-L-glutamate + L-methionine [RHEA:21196]

Sub-pathway: L-methionine from L-homocysteine (MetH route)
Step 1 of 1: methionine synthase (EC 2.1.1.13). Genes: SAMN05421538_101339 (A0A1G6TQ10)
  (6S)-5-methyl-5,6,7,8-tetrahydrofolate + L-homocysteine = (6S)-5,6,7,8-tetrahydrofolate + L-methionine [RHEA:11172]

Sub-pathway: O-acetyl-L-homoserine from L-homoserine
Step 1 of 1: homoserine O-acetyltransferase (EC 2.3.1.31). Genes: metAA (SAMN05421538_104231, A0A1G7ASL4)
  L-homoserine + acetyl-CoA = O-acetyl-L-homoserine + CoA [RHEA:13701]

Not placed at a step:
Other members. Genes: SAMN05421538_102499 (A0A1G6XTV9)
